Lysine biosynthesis in Catenovulum sediminis WS1-A

Genome GCF_007289895.1 (Gammaproteobacteria); 9 of 12 orthologous groups present.

- MetL1, Aspartate kinase (COG0527; EC 2.7.2.4): FNT16_RS08495 (WP_143871190.1, 475 aa), FNT16_RS11350 (WP_143871689.1, 819 aa), FNT16_RS12710 (WP_143871935.1, 450 aa)
- Asd, Aspartate-semialdehyde dehydrogenase (COG0136; EC 1.2.1.11): FNT16_RS12740 (WP_143871941.1, 370 aa)
- DapA, 4-hydroxy-tetrahydrodipicolinate synthase (COG0329; EC 4.3.3.7): FNT16_RS12475 (WP_143871888.1, 294 aa)
- DapB, 4-hydroxy-tetrahydrodipicolinate reductase (COG0289; EC 1.17.1.8): FNT16_RS10805 (WP_143871593.1, 266 aa)
- DapD, Tetrahydrodipicolinate N-succinyltransferase (COG2171; EC 2.3.1.117): FNT16_RS14535 (WP_143872254.1, 274 aa)
- AbgB, N-acetyldiaminopimelate deacetylase (COG1473; EC 3.5.1.47): FNT16_RS17290 (WP_143872760.1, 390 aa)
- DapF, Diaminopimelate epimerase (COG0253; EC 5.1.1.7): FNT16_RS05620 (WP_143870614.1, 276 aa)
- LysA, Diaminopimelate decarboxylase (COG0019; EC 4.1.1.20): FNT16_RS04850 (WP_143870487.1, 417 aa), FNT16_RS07175 (WP_143870945.1, 398 aa)
- LysX, LysW-2-aminoadipate ligase (COG0189; EC 6.3.2.43): FNT16_RS02965 (WP_143870154.1, 300 aa), FNT16_RS13565 (WP_143872078.1, 301 aa), FNT16_RS15105 (WP_143872362.1, 316 aa), FNT16_RS16880 (WP_143872686.1, 488 aa)
Not found in this genome: ARO8 (COG1167), Lys2b (COG3320), Saccharopine reductase (COG1748)
